# Pantothenate and CoA biosynthesis - Desulfomonile tiedjei
KEGG pathway dti00770
Organism: Desulfomonile tiedjei (Prokaryotes > Bacteria > Thermodesulfobacteriota > Desulfomonile)
The steps and any description are KEGG's general ones. This genome's genes are matched to them by orthology.
Class: Metabolism > Metabolism of cofactors and vitamins

Pantothenate biosynthesis, valine/L-aspartate => pantothenate (module M00119, complete in this genome)
(1) L-Valine <=> 3-Methyl-2-oxobutanoic acid. L-Valine + 2-Oxoglutarate <=> 3-Methyl-2-oxobutanoic acid + L-Glutamate (R01214, EC 2.6.1.42). Catalysed by branched-chain amino acid aminotransferase: Desti_0558, Desti_3054.
(2) 3-Methyl-2-oxobutanoic acid => 2-Dehydropantoate. 5,10-Methylenetetrahydrofolate + 3-Methyl-2-oxobutanoic acid + H2O <=> Tetrahydrofolate + 2-Dehydropantoate (R01226, EC 2.1.2.11). Catalysed by 3-methyl-2-oxobutanoate hydroxymethyltransferase: Desti_4054.
(3) 2-Dehydropantoate <=> (R)-Pantoate. (R)-Pantoate + NADP+ <=> 2-Dehydropantoate + NADPH + H+ (R02472, EC 1.1.1.169). Catalysed by 2-dehydropantoate 2-reductase: Desti_4055, Desti_4666, Desti_4716.
(4) New starting compound: L-Aspartate => beta-Alanine. L-Aspartate <=> beta-Alanine + CO2 (R00489, EC 4.1.1.11). Catalysed by aspartate 1-decarboxylase: Desti_1453; tyrosine decarboxylase / aspartate 1-decarboxylase: Desti_1056.
(5) (R)-Pantoate + beta-Alanine => Pantothenate. ATP + (R)-Pantoate + beta-Alanine <=> AMP + Diphosphate + Pantothenate (R02473, EC 6.3.2.1). Catalysed by pantoate--beta-alanine ligase: Desti_1454.

Coenzyme A biosynthesis, pantothenate => CoA (module M00120, complete in this genome)
(1) Pantothenate => D-4'-Phosphopantothenate. ATP + Pantothenate <=> ADP + D-4'-Phosphopantothenate (R03018, EC 2.7.1.33). Catalysed by type III pantothenate kinase: Desti_2765.
(2) D-4'-Phosphopantothenate => (R)-4'-Phosphopantothenoyl-L-cysteine. CTP + D-4'-Phosphopantothenate + L-Cysteine <=> CMP + Diphosphate + (R)-4'-Phosphopantothenoyl-L-cysteine (R04231, EC 6.3.2.5). Catalysed by phosphopantothenoylcysteine decarboxylase / phosphopantothenate---cysteine ligase: Desti_4375.
(3) (R)-4'-Phosphopantothenoyl-L-cysteine => Pantetheine 4'-phosphate. (R)-4'-Phosphopantothenoyl-L-cysteine <=> Pantetheine 4'-phosphate + CO2 (R03269, EC 4.1.1.36). Catalysed by phosphopantothenoylcysteine decarboxylase / phosphopantothenate---cysteine ligase: Desti_4375.
(4) Pantetheine 4'-phosphate <=> Dephospho-CoA. ATP + Pantetheine 4'-phosphate <=> Diphosphate + Dephospho-CoA (R03035, EC 2.7.7.3). Catalysed by pantetheine-phosphate adenylyltransferase: Desti_3629.
(5) Dephospho-CoA => CoA. ATP + Dephospho-CoA <=> ADP + CoA (R00130, EC 2.7.1.24). Catalysed by dephospho-CoA kinase: Desti_2528.

Further reactions
- Pantetheine 4'-phosphate <=> Dephospho-CoA. Dephospho-CoA + H2O <=> Pantetheine 4'-phosphate + AMP (R03036, EC 3.6.1.9). Catalysed by nucleoside triphosphate diphosphatase: Desti_3787.
- CoA + Apo-[acyl-carrier protein] => Acyl-carrier protein + Adenosine 3',5'-bisphosphate. CoA + Apo-[acyl-carrier protein] <=> Adenosine 3',5'-bisphosphate + Acyl-carrier protein (R01625, EC 2.7.8.7). Catalysed by holo-[acyl-carrier protein] synthase: Desti_0091.
- Pyruvate => (S)-2-Acetolactate. (S)-2-Acetolactate + CO2 <=> 2 Pyruvate (R00226, EC 2.2.1.6). Catalysed by acetolactate synthase I/II/III large subunit: Desti_0051, Desti_4903; acetolactate synthase I/III small subunit: Desti_0050.
- (S)-2-Acetolactate => (R)-2,3-Dihydroxy-3-methylbutanoate. (R)-2,3-Dihydroxy-3-methylbutanoate + NADP+ <=> (S)-2-Acetolactate + NADPH + H+ (R04439, EC 1.1.1.86). Catalysed by ketol-acid reductoisomerase: Desti_0335.
- (R)-2,3-Dihydroxy-3-methylbutanoate => 3-Methyl-2-oxobutanoic acid. (R)-2,3-Dihydroxy-3-methylbutanoate <=> 3-Methyl-2-oxobutanoic acid + H2O (R04441, EC 4.2.1.9). Catalysed by dihydroxy-acid dehydratase: Desti_2692.
- 5,6-Dihydrouracil <=> Uracil. 5,6-Dihydrouracil + NAD+ <=> Uracil + NADH + H+ (R00977, EC 1.3.1.1). Catalysed by dihydropyrimidine dehydrogenase (NAD+) subunit PreA: Desti_0688, Desti_3250.
- Pantetheine => Pantetheine 4'-phosphate. ATP + Pantetheine <=> ADP + Pantetheine 4'-phosphate (R02971, EC 2.7.1.33). Catalysed by type III pantothenate kinase: Desti_2765.
- N-((R)-Pantothenoyl)-L-cysteine => (R)-4'-Phosphopantothenoyl-L-cysteine. ATP + N-((R)-Pantothenoyl)-L-cysteine <=> ADP + (R)-4'-Phosphopantothenoyl-L-cysteine (R04391, EC 2.7.1.33). Catalysed by type III pantothenate kinase: Desti_2765.

Modules complete in this genome
- Valine/isoleucine biosynthesis, pyruvate => valine / 2-oxobutanoate => isoleucine (M00019)
- Pantothenate biosynthesis, valine/L-aspartate => pantothenate (M00119)
- Coenzyme A biosynthesis, pantothenate => CoA (M00120)
